Pathway: Steroid degradation - Kaistella haifensis
KEGG pathway khi00984
Organism: Kaistella haifensis (Prokaryotes > Bacteria > Bacteroidota > Kaistella)
Genes are placed on KEGG's reference pathway by orthology. The organism may not use every step.
Class: Metabolism > Xenobiotics biodegradation and metabolism

Reactions:
* 3-[(3aS,4S,5R,7aS)-5-Hydroxy-7a-methyl-1-oxooctahydro-1H-inden-4-yl]-3-oxopropanoyl-CoA => Acetyl-CoA + (3aS,4S,5R,7aS)-5-Hydroxy-7a-methyl-1-oxooctahydro-1H-indene-4-carboxyl-CoA. 3-[(3aS,4S,5R,7aS)-5-Hydroxy-7a-methyl-1-oxooctahydro-1H-inden-4-yl]-3-oxopropanoyl-CoA + CoA <=> (3aS,4S,5R,7aS)-5-Hydroxy-7a-methyl-1-oxooctahydro-1H-indene-4-carboxyl-CoA + Acetyl-CoA (R13479, EC 2.3.1.16). Catalysed by acetyl-CoA acyltransferase: EG338_10590.
* 9-Carboxy-6-methyl-3,7-dioxononanoyl-CoA => Acetyl-CoA + 7-Carboxy-4-methyl-5-oxoheptanoyl-CoA. 9-Carboxy-6-methyl-3,7-dioxononanoyl-CoA + CoA <=> 7-Carboxy-4-methyl-5-oxoheptanoyl-CoA + Acetyl-CoA (R13483, EC 2.3.1.16). Catalysed by acetyl-CoA acyltransferase: EG338_10590.
* 3,24-Dioxocholest-4-en-26-oyl-CoA => Propanoyl-CoA + 3-Oxochol-4-en-24-oyl-CoA. 3,24-Dioxocholest-4-en-26-oyl-CoA + CoA <=> 3-Oxochol-4-en-24-oyl-CoA + Propanoyl-CoA (R13467, EC 2.3.1.16). Catalysed by acetyl-CoA acyltransferase: EG338_10590.
* 3,22-Dioxochol-4-en-24-oyl-CoA => Acetyl-CoA + 3-Oxopregnene-20-carboxyl-CoA. 3,22-Dioxochol-4-en-24-oyl-CoA + CoA <=> 3-Oxopregnene-20-carboxyl-CoA + Acetyl-CoA (R13471, EC 2.3.1.16). Catalysed by acetyl-CoA acyltransferase: EG338_10590.
